Sec pathway in Petrimonas mucosa ING2-E5A

Genome GCF_900095795.1 (Bacteroidota); 7 of 9 orthologous groups present.

- SecA, Preprotein translocase subunit SecA (COG0653): ING2E5A_RS08110 (WP_071136967.1, 1098 aa)
- SecE, Preprotein translocase subunit SecE (COG0690): ING2E5A_RS11720 (WP_071137552.1, 63 aa)
- SecG, Protein translocase subunit SecG (COG1314): ING2E5A_RS14840 (WP_071138077.1, 110 aa)
- SecY, Preprotein translocase subunit SecY (COG0201): ING2E5A_RS11320 (WP_071137483.1, 440 aa)
- Srp, Signal recognition particle GTPase Srp/Ffh (COG0541): ING2E5A_RS10605 (WP_071137374.1, 441 aa)
- FtsY, Signal recognition particle GTPase FtsY (COG0552): ING2E5A_RS04520 (WP_071136379.1, 317 aa)
- YidC, Membrane protein insertase Oxa1/YidC/SpoIIIJ (COG0706): ING2E5A_RS07875 (WP_071136935.1, 654 aa)
Not found in this genome: SecB (COG1952), Oxa1 (COG1422)
